Selenocysteinyl-tRNA(Sec) biosynthesis in Streptomyces toyocaensis

Class: Aminoacyl-tRNA biosynthesis. Proteins placed by automatic annotation (unreviewed entries).

Sub-pathway: L-seryl-tRNA(Sec) from L-serine and tRNA(Sec)
Step 1 of 1: serine--tRNA ligase (EC 6.1.1.11). Genes: serS (BU52_20410, A0A081XP45)
  tRNA(Ser) + L-serine + ATP = L-seryl-tRNA(Ser) + AMP + diphosphate + H(+) [RHEA:12292]
  tRNA(Sec) + L-serine + ATP = L-seryl-tRNA(Sec) + AMP + diphosphate + H(+) [RHEA:42580]
